L-homocysteine biosynthesis in Bradymonas sediminis

Class: Amino-acid biosynthesis. Proteins placed by automatic annotation (unreviewed entries).

Sub-pathway: L-homocysteine from S-adenosyl-L-homocysteine
Step 1 of 1: adenosylhomocysteinase (EC 3.13.2.1). Genes: ahcY (DN745_19000, A0A2Z4FRK1)
  S-adenosyl-L-homocysteine + H2O = L-homocysteine + adenosine [RHEA:21708]
